Protein modification > targeting peptide maturation > plastid > carboxy-terminal processing peptidase (CtpA)
Secale cereale, MapMan bin assignment (PLAZA 5.0)

Identifier: 18.11.3.3
Parent bin: Protein modification > targeting peptide maturation > plastid

Genes assigned to this bin (3):
- GWHGASIY015443
- GWHGASIY020465
- GWHGASIY027899
